Organism: Ceratophyllum demersum
Source: MapMan bin assignment (PLAZA 5.0)

Genes assigned to this bin (1):
- CDE07G1148

MapMan bin: Protein modification > phosphorylation > protein serine/threonine phosphatase superfamily > PPP Fe-Zn-dependent phosphatase families > PP7-class phosphatase
Identifier: 18.4.25.1.6
Parent bin: Protein modification > phosphorylation > protein serine/threonine phosphatase superfamily > PPP Fe-Zn-dependent phosphatase families
